L-lysine biosynthesis via DAP pathway in Bacteroides stercoris

Class: Amino-acid biosynthesis. Proteins placed by automatic annotation (unreviewed entries).

Sub-pathway: (S)-tetrahydrodipicolinate from L-aspartate
Step 1 of 4: aspartate kinase (EC 2.7.2.4). Genes: lysC_2 (AA415_02871, A0A108T2Y4), lysC_1 (AA415_02529, A0A120A188)
  L-aspartate + ATP = 4-phospho-L-aspartate + ADP [RHEA:23776]
Step 1 of 4: aspartate kinase (EC 2.7.2.4); homoserine dehydrogenase (EC 1.1.1.3). Genes: thrA (AA415_03008, A0A108T2G0)
  L-aspartate + ATP = 4-phospho-L-aspartate + ADP [RHEA:23776]
  L-homoserine + NADP(+) = L-aspartate 4-semialdehyde + NADPH + H(+) [RHEA:15761]
  L-homoserine + NAD(+) = L-aspartate 4-semialdehyde + NADH + H(+) [RHEA:15757]
Step 2 of 4: aspartate-semialdehyde dehydrogenase (EC 1.2.1.11). Genes: asd (AA415_01315, A0A108TAJ7)
  L-aspartate 4-semialdehyde + phosphate + NADP(+) = 4-phospho-L-aspartate + NADPH + H(+) [RHEA:24284]
Step 3 of 4: 4-hydroxy-tetrahydrodipicolinate synthase (EC 4.3.3.7). Genes: dapA (AA415_02484, A0A108T4V9)
  L-aspartate 4-semialdehyde + pyruvate = (2S,4S)-4-hydroxy-2,3,4,5-tetrahydrodipicolinate + H2O + H(+) [RHEA:34171]

Sub-pathway: DL-2,6-diaminopimelate from (S)-tetrahydrodipicolinate
Step 1 of 1: diaminopimelate dehydrogenase (EC 1.4.1.16). Genes: ddh (AA415_02840, A0A125MF08)
  meso-2,6-diaminopimelate + NADP(+) + H2O = (S)-2-amino-6-oxoheptanedioate + NH4(+) + NADPH + H(+) [RHEA:13561]

Sub-pathway: L-lysine from DL-2,6-diaminopimelate
Step 1 of 1: diaminopimelate decarboxylase (EC 4.1.1.20). Genes: lysA (AA415_02528, A0A125MF78)
  meso-2,6-diaminopimelate + H(+) = L-lysine + CO2 [RHEA:15101]
